Organism: Hansschlegelia quercus. Proteins placed by automatic annotation (unreviewed entries).

Sub-pathway: protoheme from protoporphyrin-IX
Step 1 of 1: protoporphyrin ferrochelatase (EC 4.98.1.1); coproporphyrin ferrochelatase (EC 4.99.1.9). Genes: hemH (EYR15_13625, A0A4Q9GBS6)
  heme b + 2 H(+) = protoporphyrin IX + Fe(2+) [RHEA:22584]
  Fe-coproporphyrin III + 2 H(+) = coproporphyrin III + Fe(2+) [RHEA:49572]

Pathway: protoheme biosynthesis (porphyrin-containing compound metabolism) in Hansschlegelia quercus.
